Alpha-ribazole biosynthesis in Pseudomonas corrugata

Class: Nucleoside biosynthesis. Proteins placed by automatic annotation (unreviewed entries).

Sub-pathway: alpha-ribazole from 5,6-dimethylbenzimidazole
Step 1 of 2: nicotinate-nucleotide--dimethylbenzimidazole phosphoribosyltransferase (EC 2.4.2.21). Genes: cobT (ALQ77_04235, A0A3M3EL15)
  5,6-dimethylbenzimidazole + nicotinate beta-D-ribonucleotide = alpha-ribazole 5'-phosphate + nicotinate + H(+) [RHEA:11196]
